Glycerophospholipid metabolism in Sulfurimonas marina

Class: Membrane lipid metabolism. Proteins placed by automatic annotation (unreviewed entries).

Member: glycerol-3-phosphate dehydrogenase [NAD(P)(+)] (EC 1.1.1.94); glycerol-3-phosphate dehydrogenase (NAD(+)) (EC 1.1.1.8). Genes: gpsA (FJR03_07510, A0A7M1AVX8)
  sn-glycerol 3-phosphate + NAD(+) = dihydroxyacetone phosphate + NADH + H(+) [RHEA:11092]
  sn-glycerol 3-phosphate + NADP(+) = dihydroxyacetone phosphate + NADPH + H(+) [RHEA:11096]
